L-lysine degradation via saccharopine pathway in Thiocystis violascens DSM 198

Class: Amino-acid degradation. Proteins placed by automatic annotation (unreviewed entries).

Sub-pathway: glutaryl-CoA from L-lysine
Step 6 of 6: dihydrolipoyllysine-residue succinyltransferase (EC 2.3.1.61). Genes: Thivi_3854 (I3YFC8)
  N(6)-[(R)-dihydrolipoyl]-L-lysyl-[protein] + succinyl-CoA = N(6)-[(R)-S(8)-succinyldihydrolipoyl]-L-lysyl-[protein] + CoA [RHEA:15213]
